2591848.3 (emmamglass/ProbioticsAndWomensHealth): Taurine and hypotaurine metabolism
Organism: Tsukamurella sputi
7 reactions and 10 genes.
The model file names no subsystems; reactions are grouped by the subsystem or pathway that their identifiers have in BiGG, VMH, KEGG or MetaCyc, so a group may be only a fragment of its pathway.
Gene identifiers with a prefix, such as tpr:Tpau_1616, appear to be sequence matches in KEGG and can belong to other species.

1. 3-Sulfino-L-alanine carboxy-lyase, EC 4.1.1.15, 4.1.1.29
   3-Sulfinoalanine + H+ => Hypotaurine + CO2  (cytosol)
   Genes: tpr:Tpau_1616

2. 3-Sulfo-L-Alanine Carboxy-Lyase (Taurine-Forming), EC 4.1.1.-, 4.1.1.15, 4.1.1.29
   L-Cysteate + H+ => CO2 + Taurine  (cytosol)
   Genes: tpr:Tpau_1616

3. Taurine:2-oxoglutarate aminotransferase, EC 2.6.1.55
   Taurine + 2-Oxoglutarate <=> Sulfoacetaldehyde + L-Glutamate  (cytosol)
   Genes: tsm:ASU32_02415 or tpr:Tpau_0841

4. Taurine, 2-oxoglutarate:O2 oxidoreductase (sulfite-forming), EC 1.14.11.17
   O2 + 2-Oxoglutarate + Taurine => Aminoacetaldehyde + CO2 + Succinate + Sulfite  (cytosol)
   Genes: tsm:ASU32_10515 or acc:BDGL_001190

5. (5-L-Glutamyl)-Peptide:Taurine 5-Glutamyltransferase, EC 2.3.2.2
   (5-L-Glutamyl)-peptide + Taurine <=> 5-Glutamyl-taurine + Peptide  (cytosol)
   Genes: tsm:ASU32_14035 or amd:AMED_0106 or apn:Asphe3_10950

6. Acetate Kinase (Ec:2.7.2.1), EC 2.7.2.15
   ATP + Acetate <=> Acetylphosphate + ADP  (cytosol)
   Genes: tsm:ASU32_21440

7. Acetyl-Coa:Phosphate Acetyltransferase, EC 2.3.1.8
   Phosphate + Acetyl-CoA <=> CoA + Acetylphosphate  (cytosol)
   Genes: tsm:ASU32_21445

Genes: tsm:ASU32_02415, tpr:Tpau_0841, tsm:ASU32_10515, acc:BDGL_001190, tpr:Tpau_1616, tsm:ASU32_14035, amd:AMED_0106, apn:Asphe3_10950, tsm:ASU32_21440, tsm:ASU32_21445